One subsystem of EMBL GEMs Erythrobacter litoralis HTCC2594, a genome-scale metabolic model of Erythrobacter litoralis HTCC2594: 10 reactions and 9 genes.
The model file names no subsystems; reactions are grouped by the subsystem or pathway that their identifiers have in BiGG, VMH, KEGG or MetaCyc, so a group may be only a fragment of its pathway.

- CoA + S Succinyldihydrolipoamide -> Succinyl-CoA + Dihydrolipoamide in the cytosol. Oxoglutarate dehydrogenase (dihydrolipoamide S-succinyltransferase) (EC 2.3.1.61), encoded by WP_011414525.1.
- ATP + CoA + Succinate <-> ADP + Phosphate + Succinyl-CoA in the cytosol. Succinyl-CoA synthetase (ADP-forming) (EC 6.2.1.5), encoded by WP_011414522.1 and WP_011415618.1.
- Fumarate + H2O <-> L-Malate in the cytosol. Fumarase (EC 4.2.1.2), encoded by WP_011415495.1.
- L-Malate + NAD+ <-> H+ + NADH + Oxaloacetate in the cytosol. Malate dehydrogenase (EC 1.1.1.37), encoded by WP_011414520.1.
- Acetyl-CoA + H2O + Oxaloacetate -> Citrate + CoA + H+ in the cytosol. Citrate synthase (EC 2.3.3.3), encoded by WP_011414237.1.
- Citrate <-> Isocitrate in the cytosol. Aconitase (EC 4.2.1.3), encoded by WP_011414999.1.
- Cis-Aconitate + H2O <-> Isocitrate in the cytosol. Aconitase (half-reaction B, Isocitrate hydro-lyase) (EC 4.2.1.3), encoded by WP_011414999.1.
- Isocitrate + NADP+ <-> 2-Oxoglutarate + CO2 + NADPH in the cytosol. Isocitrate dehydrogenase (NADP) (EC 1.1.1.42), encoded by WP_011414466.1.
- Citrate <-> Cis-Aconitate + H2O in the cytosol. Aconitase (half-reaction A, Citrate hydro-lyase) (EC 4.2.1.3), encoded by WP_011414999.1.
- Citrate -> Acetate + Oxaloacetate in the cytosol. Citrate lyase (EC 4.1.3.6), encoded by WP_011413596.1.

Genes: WP_011414999.1, WP_011414525.1, WP_011413596.1, WP_011414237.1, WP_011415495.1, WP_011414466.1, WP_011414520.1, WP_011414522.1, WP_011415618.1

Subsystem: Citric Acid Cycle